# Toluene degradation - Nitratireductor mangrovi
KEGG pathway niy00623
Organism: Nitratireductor mangrovi (Prokaryotes > Bacteria > Alphaproteobacteria > Nitratireductor)
Derived from the reference map by orthology, which does not show that the pathway is active here.
Class: Metabolism > Xenobiotics biodegradation and metabolism

Reactions
- 3-Cresol => 2,3-Dihydroxytoluene. 3-Cresol + Oxygen + NADPH + H+ <=> 2,3-Dihydroxytoluene + NADP+ + H2O (R03566, EC 1.14.13.7). Catalysed by phenol 2-monooxygenase (NADPH): FQ775_18375.
- 3-Methyl-cis,cis-hexadienedioate => 4-Methylmuconolactone. 4-Methylmuconolactone <=> 3-Methyl-cis,cis-hexadienedioate (R05300, EC 5.5.1.1). Catalysed by muconate cycloisomerase: FQ775_03915.
- 3-Methyl-cis,cis-hexadienedioate <=> 3-Methylmuconolactone (R09229, EC 5.5.1.1). Catalysed by muconate cycloisomerase: FQ775_03915.
- 2-Chloro-5-methylmaleylacetate => 5-Methylmaleylacetate. 2-Chloro-5-methylmaleylacetate + NADH + H+ <=> 5-Methylmaleylacetate + NAD+ + Hydrochloric acid (R09223, EC 1.3.1.32). Catalysed by maleylacetate reductase: FQ775_05360.
- 5-Methylmaleylacetate => 2-Methyl-3-oxoadipate. 5-Methylmaleylacetate + NADH + H+ <=> 2-Methyl-3-oxoadipate + NAD+ (R09224, EC 1.3.1.32). Catalysed by maleylacetate reductase: FQ775_05360.
